Protoheme biosynthesis in Zhouia amylolytica AD3

Class: Porphyrin-containing compound metabolism. Proteins placed by automatic annotation (unreviewed entries).

Sub-pathway: protoheme from protoporphyrin-IX
Step 1 of 1: protoporphyrin ferrochelatase (EC 4.98.1.1); coproporphyrin ferrochelatase (EC 4.99.1.9). Genes: hemH (P278_30270, W2UJP5)
  heme b + 2 H(+) = protoporphyrin IX + Fe(2+) [RHEA:22584]
  Fe-coproporphyrin III + 2 H(+) = coproporphyrin III + Fe(2+) [RHEA:49572]
